A KEGG organism pathway
Organism: Mycolicibacterium flavescens (Prokaryotes > Bacteria > Actinomycetota > Mycolicibacterium)
Derived from the reference map by orthology, which does not show that the pathway is active here.

[Reactions]
* L-Tyrosine <=> 3-(4-Hydroxyphenyl)pyruvate. L-Tyrosine + 2-Oxoglutarate <=> 3-(4-Hydroxyphenyl)pyruvate + L-Glutamate (R00734, EC 2.6.1.9). Catalysed by histidinol-phosphate aminotransferase: pat_2 (NCTC10271_04066), pat_1 (NCTC10271_00247), cobD (NCTC10271_01915), hisC (NCTC10271_02766).
* Prephenate => 3-(4-Hydroxyphenyl)pyruvate. Prephenate + NAD+ <=> 3-(4-Hydroxyphenyl)pyruvate + CO2 + NADH + H+ (R01728, EC 1.3.1.12). Catalysed by prephenate dehydrogenase: tyrC (NCTC10271_00263).

The pathway described above: Novobiocin biosynthesis - Mycolicibacterium flavescens
KEGG pathway mflv00401
Class: Metabolism > Biosynthesis of other secondary metabolites
